Alternate Carbon Metabolism in Schleiferia thermophila str Yellowstone
Subsystem of EMBL GEMs Schleiferia thermophila str Yellowstone, a genome-scale metabolic model of Schleiferia thermophila str Yellowstone. It holds 49 reactions and 41 genes.
The model file names no subsystems; reactions are grouped by the subsystem or pathway that their identifiers have in BiGG, VMH, KEGG or MetaCyc, so a group may be only a fragment of its pathway.

1. Arabinose-5-phosphate isomerase (A5PISO), EC 5.3.1.13
   D-Ribulose 5-phosphate ⇌ D-Arabinose 5-phosphate  (cytosol)
   Genes: WP_037359709.1

2. Acetate-CoA ligase (ADP-forming) (ACCOAL), EC 6.2.1.13
   ATP + CoA + Propionate (n-C3:0) → ADP + Phosphate + Propanoyl-CoA  (cytosol)
   Genes: WP_037360492.1

3. Pyruvate synthase (POR3b)
   2-Oxobutanoate + CoA + Ferredoxin (oxidized form 4:2) ⇌ CO2 + H+ + Propanoyl-CoA + Ferredoxin (reduced form 4:2)  (cytosol)

4. 4-methyl-2-oxopentaoate dehydrogenase (ferredoxin) (VOR1b)
   4-Methyl-2-oxopentanoate + CoA + Ferredoxin (oxidized form 4:2) ⇌ CO2 + H+ + Isovaleryl-CoA + Ferredoxin (reduced form 4:2)  (cytosol)

5. 3-methyl-2-oxopentanoate dehydrogenase (ferredoxin) (VOR3b)
   (S)-3-Methyl-2-oxopentanoate + CoA + Ferredoxin (oxidized form 4:2) ⇌ CO2 + H+ + 2-Methylbutanoyl-CoA + Ferredoxin (reduced form 4:2)  (cytosol)

6. 3-oxoacid CoA-transferase (Succinyl-CoA: 3-methylbutanoate) (OCOAT2r)
   Succinyl-CoA + 3-Methylbutanoic acid ⇌ Succinate + Isovaleryl-CoA  (cytosol)

7. N-acetylmuramate 6-phosphate hydrolase (ACM6PH), EC 4.2.1.126
   N-acetylmuramate 6-phosphate + H2O → N-Acetyl-D-glucosamine 6-phosphate + D-Lactate  (cytosol)
   Genes: WP_037356008.1

8. N-acetylglucosamine-6-phosphate deacetylase (AGDC), EC 3.5.1.25
   N-Acetyl-D-glucosamine 6-phosphate + H2O → Acetate + D-Glucosamine 6-phosphate  (cytosol)
   Genes: WP_037359685.1

9. N-acetylmannosamine 6-phosphate epimerase (AMANAPEr), EC 5.1.3.9
   N-Acetyl-D-mannosamine 6-phosphate ⇌ N-Acetyl-D-glucosamine 6-phosphate  (cytosol)

10. Aldehyde dehydrogenase (acetaldehyde, NAD) (ALDD2x), EC 1.2.1.5
   Acetaldehyde + H2O + NAD+ → Acetate + 2 H+ + NADH  (cytosol)
   Genes: WP_037357601.1 or WP_051889438.1

11. Allantoate amidohydrolase (ALLTAMH), EC 3.5.3.9
   Allantoate + 2 H+ + 2 H2O → CO2 + 2 Ammonium + (-)-Ureidoglycolate  (cytosol)
   Genes: WP_037358698.1

12. N-acetyl-D-mannosamine kinase (AMANK), EC 2.7.1.60
   N-Acetyl-D-mannosamine + ATP → N-Acetyl-D-mannosamine 6-phosphate + ADP + H+  (cytosol)

13. L-fucose isomerase (ARABDI), EC 5.3.1.3
   D Arabinose ⇌ D-Ribulose  (cytosol)
   Genes: WP_051889357.1

14. 3,5-cyclic-nucleotide phosphodiesterase (CDGUNPD)
   H2O + Cyclic diguanosine monophosphate → H+ + 5-Phosphoguanylyl(3->5)guanosine  (cytosol)
   Genes: WP_037356215.1 or WP_037358659.1 or WP_037360174.1 or WP_051889110.1 or WP_051889208.1

15. Glycerol-3-phosphate dehydrogenase (NADP) (G3PD2), EC 1.1.1.94
   Glycerol 3-phosphate + NADP+ ⇌ Dihydroxyacetone phosphate + H+ + NADPH  (cytosol)
   Genes: WP_051889439.1

16. Tagatose-bisphosphate aldolase (TGBPA), EC 4.1.2.40
   D-Tagatose 1,6-biphosphate ⇌ Dihydroxyacetone phosphate + Glyceraldehyde 3-phosphate  (cytosol)

17. A-galactosidase (melibiose) (GALS3), EC 3.2.1.22
   H2O + Melibiose → D-Galactose + D-Glucose  (cytosol)
   Genes: WP_051889190.1

18. Galactokinase (GALKr), EC 2.7.1.6
   ATP + D-Galactose ⇌ ADP + Alpha-D-Galactose 1-phosphate + H+  (cytosol)

19. UDPglucose--hexose-1-phosphate uridylyltransferase (UGLT), EC 2.7.7.12
   Alpha-D-Galactose 1-phosphate + UDPglucose ⇌ D-Glucose 1-phosphate + UDPgalactose  (cytosol)

20. Phosphoglucomutase (PGMT), EC 5.4.2.5
   D-Glucose 1-phosphate ⇌ D-Glucose 6-phosphate  (cytosol)
   Genes: WP_037357749.1

21. UDPglucose 4-epimerase (UDPG4E), EC 5.1.3.2
   UDPglucose ⇌ UDPgalactose  (cytosol)
   Genes: WP_037355927.1 or WP_037356776.1 or WP_037357316.1 or WP_037360088.1

22. Galactitol-1-phosphate dehydrogenase (GLTPD), EC 1.1.1.251, 1.1.1.
   Galactitol 1-phosphate + NAD+ ⇌ H+ + NADH + D-Tagatose 6-phosphate  (cytosol)

23. Phosphofructokinase (PFK_2), EC 2.7.1.56
   ATP + D-Tagatose 6-phosphate → ADP + H+ + D-Tagatose 1,6-biphosphate  (cytosol)
   Genes: WP_037359937.1

24. Hydroxypyruvate isomerase (HPYRI), EC 5.3.1.22
   Hydroxypyruvate ⇌ 2-Hydroxy-3-oxopropanoate  (cytosol)

25. Tartronate semialdehyde reductase (TRSARr), EC 1.1.1.60
   2-Hydroxy-3-oxopropanoate + H+ + NADH ⇌ (R)-Glycerate + NAD+  (cytosol)

26. Hydroxypyruvate reductase (NADH) (HPYRRx), EC 1.1.1.81
   H+ + Hydroxypyruvate + NADH → (R)-Glycerate + NAD+  (cytosol)
   Genes: WP_037356134.1

27. Ketoinositol reductase (INOSR)
   Myo-Inositol + NADP+ ⇌ H+ + NADPH + 2-Inosose  (cytosol)
   Genes: WP_051889189.1

28. Lactaldehyde dehydrogenase (LCADi), EC 1.2.1.22
   H2O + L-Lactaldehyde + NAD+ → 2 H+ + L-Lactate + NADH  (cytosol)

29. Lacaldehyde reductase (S-propane-1,2-diol forming) (LCARS), EC 1.1.1.77
   H+ + L-Lactaldehyde + NADH ⇌ (S)-Propane-1,2-diol + NAD+  (cytosol)
   Genes: WP_037357601.1

30. 2-methylcitrate dehydratase (MCITD), EC 4.2.1.79
   2-Methylcitrate → Cis-2-Methylaconitate + H2O  (cytosol)

31. 2-methylisocitrate dehydratase (MICITDr), EC 4.2.1.99
   Cis-2-Methylaconitate + H2O ⇌ Methylisocitrate  (cytosol)
   Genes: WP_037359437.1

32. Maltodextrin glucosidase (maltoheptaose) (MLTG5), EC 3.2.1.20
   H2O + Maltoheptaose → D-Glucose + Maltohexaose  (cytosol)
   Genes: WP_051889190.1

33. Maltodextrin glucosidase (maltohexaose) (MLTG4), EC 3.2.1.20
   H2O + Maltohexaose → D-Glucose + Maltopentaose  (cytosol)
   Genes: WP_051889190.1

34. Maltodextrin glucosidase (maltopentaose) (MLTG3), EC 3.2.1.74
   H2O + Maltopentaose → D-Glucose + Maltotetraose  (cytosol)
   Genes: WP_051889190.1

35. Maltodextrin glucosidase (maltotetraose) (MLTG2)
   H2O + Maltotetraose → D-Glucose + Maltotriose  (cytosol)
   Genes: WP_037361292.1 or WP_051889190.1

36. Maltodextrin glucosidase (maltotriose) (MLTG1), EC 3.2.1.20
   H2O + Maltotriose → D-Glucose + Maltose  (cytosol)
   Genes: WP_037361292.1 or WP_051889190.1

37. Maltose trehalose isomerase (MTI), EC 5.4.99.16
   Trehalose ⇌ Maltose  (cytosol)
   Genes: WP_037357943.1

38. Methylmalonyl-CoA mutase (MMM)
   Succinyl-CoA → (S)-Methylmalonyl-CoA  (cytosol)
   Genes: WP_037355805.1

39. Methylmalonyl-CoA decarboxylase (MMCD), EC 4.1.1.9
   H+ + (S)-Methylmalonyl-CoA → CO2 + Propanoyl-CoA  (cytosol)

40. Methylmalonyl-CoA epimerase (MME), EC 5.1.99.1
   (R)-Methylmalonyl-CoA ⇌ (S)-Methylmalonyl-CoA  (cytosol)
   Genes: WP_037359287.1

41. Methylmalonyl-CoA mutase (MMM2), EC 5.4.99.2
   Succinyl-CoA → (R)-Methylmalonyl-CoA  (cytosol)
   Genes: WP_037355805.1

42. Ring 1,2-phenylacetyl-CoA epoxidase (NADPH) (PACCOAE)
   H+ + NADPH + O2 + Phenylacetyl-CoA → H2O + NADP+ + Ring 1,2-epoxyphenylacetyl-CoA  (cytosol)
   Genes: WP_037356112.1 and WP_037357937.1 and WP_037358039.1 and WP_051889124.1 and WP_084180144.1

43. Ring 1,2-epoxyphenylacetyl-CoA isomerase (oxepin-CoA forming) (REPHACCOAI)
   Ring 1,2-epoxyphenylacetyl-CoA ⇌ 2-oxepin-2(3H)-ylideneacetyl-CoA  (cytosol)
   Genes: WP_037360823.1

44. Oxepin-CoA hydrolase/ 3-oxo-5,6-dehydrosuberyl-CoA semialdehyde dehydrogenase (NADP+) (OXCOAHDH)
   2-oxepin-2(3H)-ylideneacetyl-CoA + 2 H2O + NADP+ → 3-oxo-5,6-dehydrosuberyl-CoA + 2 H+ + NADPH  (cytosol)
   Genes: WP_037357526.1

45. 3-oxo-5,6-dehydrosuberyl-CoA thiolase (OXDHCOAT), EC 2.3.1.223
   3-oxo-5,6-dehydrosuberyl-CoA + CoA → 2,3-dehydroadipyl-CoA + Acetyl-CoA  (cytosol)
   Genes: WP_037357509.1 and WP_037360823.1

46. 2,3-dehydroadipyl-CoA hydratase (DHACOAH), EC 4.2.1.17
   2,3-dehydroadipyl-CoA + H2O ⇌ (3S)-3-Hydroxyadipyl-CoA  (cytosol)

47. 3-hydroxyadipyl-CoA dehydrogenase (NAD+) (HADPCOADH3), EC 1.1.1.35
   (3S)-3-Hydroxyadipyl-CoA + NAD+ ⇌ H+ + NADH + 3-Oxoadipyl-CoA  (cytosol)
   Genes: WP_051889285.1

48. Phosphomannomutase (PMANM), EC 5.4.2.8
   D-Mannose 1-phosphate ⇌ D-Mannose 6-phosphate  (cytosol)
   Genes: WP_037356495.1 or WP_037361457.1

49. Trehalose-6-phosphate hydrolase (TRE6PH), EC 3.2.1.93
   H2O + Alpha,alpha'-Trehalose 6-phosphate → D-Glucose 6-phosphate + D-Glucose  (cytosol)
   Genes: WP_037355921.1 or WP_084180195.1